A KEGG organism pathway
Organism: Thalassovita mediterranea (Prokaryotes > Bacteria > Alphaproteobacteria > Thalassovita)
Derived from the reference map by orthology, which does not show that the pathway is active here.

Reactions
  1,2-Dichloroethane => 2-Chloroethanol. 1,2-Dichloroethane + H2O <=> 2-Chloroethanol + Hydrochloric acid (R05284, EC 3.8.1.5). Catalysed by haloalkane dehalogenase: KUV46_01310, KUV46_03100.
  Chloroacetaldehyde => Chloroacetic acid. Chloroacetaldehyde + NAD+ + H2O <=> Chloroacetic acid + NADH + H+ (R05286, EC 1.2.1.3). Catalysed by aldehyde dehydrogenase (NAD+): KUV46_03595.
  Chloroacetic acid => Glycolate. Chloroacetic acid + H2O <=> Glycolate + Hydrochloric acid (R05287, EC 3.8.1.2). Catalysed by 2-haloacid dehalogenase: KUV46_06265.
  trans-1,3-Dichloropropene => trans-3-Chloro-2-propene-1-ol. trans-1,3-Dichloropropene + H2O <=> trans-3-Chloro-2-propene-1-ol + Hydrochloric acid (R05367, EC 3.8.1.5). Catalysed by haloalkane dehalogenase: KUV46_01310, KUV46_03100.
  trans-3-Chloro-2-propene-1-ol => trans-3-Chloroallyl aldehyde. trans-3-Chloro-2-propene-1-ol + NAD+ <=> trans-3-Chloroallyl aldehyde + NADH + H+ (R05233, EC 1.1.1.1). Catalysed by S-(hydroxymethyl)glutathione dehydrogenase / alcohol dehydrogenase: KUV46_03450, KUV46_11410.
  trans-3-Chloroallyl aldehyde => trans-3-Chloroacrylic acid. trans-3-Chloroallyl aldehyde + H2O <=> trans-3-Chloroacrylic acid + 2 H+ (R05237, EC 1.2.1.3). Catalysed by aldehyde dehydrogenase (NAD+): KUV46_03595.
  cis-1,3-Dichloropropene => cis-3-Chloro-2-propene-1-ol. cis-1,3-Dichloropropene + H2O <=> cis-3-Chloro-2-propene-1-ol + Hydrochloric acid (R05368, EC 3.8.1.5). Catalysed by haloalkane dehalogenase: KUV46_01310, KUV46_03100.
  cis-3-Chloro-2-propene-1-ol => cis-3-Chloroallyl aldehyde. cis-3-Chloro-2-propene-1-ol + NAD+ <=> cis-3-Chloroallyl aldehyde + NADH + H+ (R05234, EC 1.1.1.1). Catalysed by S-(hydroxymethyl)glutathione dehydrogenase / alcohol dehydrogenase: KUV46_03450, KUV46_11410.
  cis-3-Chloroallyl aldehyde => cis-3-Chloroacrylic acid. cis-3-Chloroallyl aldehyde + H2O <=> cis-3-Chloroacrylic acid + 2 H+ (R05238, EC 1.2.1.3). Catalysed by aldehyde dehydrogenase (NAD+): KUV46_03595.

This pathway is Chloroalkane and chloroalkene degradation - Thalassovita mediterranea.
KEGG pathway tmd00625
Class: Metabolism > Xenobiotics biodegradation and metabolism
